# Coenzyme metabolism > chlorophyll metabolism > chlorophyll catabolism > PAO-phyllobilin pathway

Organism: Solanum lycopersicum
Source: MapMan bin assignment (MapMan store resource 539)

Coenzyme metabolism > chlorophyll metabolism > chlorophyll catabolism > PAO-phyllobilin pathway > magnesium dechelatase (SGR) (3):
- LOC101258237 (protein STAY-GREEN homolog, chloroplastic-like)
- SGR1 (senescence-inducible chloroplast stay-green protein 1)
- LOC101252980 (magnesium dechelatase SGRL, chloroplastic)

Coenzyme metabolism > chlorophyll metabolism > chlorophyll catabolism > PAO-phyllobilin pathway > pheophytin pheophorbide hydrolase (PPH) (1):
- LOC101263054 (pheophytinase, chloroplastic)

Coenzyme metabolism > chlorophyll metabolism > chlorophyll catabolism > PAO-phyllobilin pathway > pheophorbide a oxygenase (PAO) (1):
- LOC543677 (lethal leaf spot 1-like protein)

Coenzyme metabolism > chlorophyll metabolism > chlorophyll catabolism > PAO-phyllobilin pathway > red chlorophyll catabolite reductase (RCCR) (1):
- LOC778267 (red chlorophyll catabolite reductase, chloroplastic)

Identifier: 7.13.2.5
Parent bin: Coenzyme metabolism > chlorophyll metabolism > chlorophyll catabolism
Child terms with annotated genes: Coenzyme metabolism > chlorophyll metabolism > chlorophyll catabolism > PAO-phyllobilin pathway > magnesium dechelatase (SGR) (3); Coenzyme metabolism > chlorophyll metabolism > chlorophyll catabolism > PAO-phyllobilin pathway > pheophytin pheophorbide hydrolase (PPH) (1); Coenzyme metabolism > chlorophyll metabolism > chlorophyll catabolism > PAO-phyllobilin pathway > pheophorbide a oxygenase (PAO) (1); Coenzyme metabolism > chlorophyll metabolism > chlorophyll catabolism > PAO-phyllobilin pathway > red chlorophyll catabolite reductase (RCCR) (1)
